# Runx1
Organism: Mus musculus (translated from human by orthology)
Modification: phosphorylation
Evidence: text mining, prediction, high-throughput screens or automatic expansion of pathway diagrams; not curated as such by hand; the effect may be indirect

Proteins and sites reported downstream:
- Rb1: Ser773 [REACH; PMID 30300583]; Thr814 [REACH; PMID 30300583]